Protoporphyrin-IX biosynthesis in Maribacter caenipelagi

Class: Porphyrin-containing compound metabolism. Proteins placed by automatic annotation (unreviewed entries).

Sub-pathway: 5-aminolevulinate from L-glutamyl-tRNA(Glu)
Step 1 of 2: glutamyl-tRNA reductase (EC 1.2.1.70). Genes: hemA (DFQ03_0491, A0A4R7DEJ1)
  (S)-4-amino-5-oxopentanoate + tRNA(Glu) + NADP(+) = L-glutamyl-tRNA(Glu) + NADPH + H(+) [RHEA:12344]
Step 2 of 2: glutamate-1-semialdehyde 2,1-aminomutase (EC 5.4.3.8). Genes: hemL (DFQ03_3351, A0A4R7CXZ4)
  (S)-4-amino-5-oxopentanoate = 5-aminolevulinate [RHEA:14265]

Sub-pathway: coproporphyrinogen-III from 5-aminolevulinate
Step 1 of 4: porphobilinogen synthase (EC 4.2.1.24). Genes: DFQ03_0482 (A0A4R7DE70)
  2 5-aminolevulinate = porphobilinogen + 2 H2O + H(+) [RHEA:24064]
Step 4 of 4: uroporphyrinogen decarboxylase (EC 4.1.1.37). Genes: hemE (DFQ03_0489, A0A4R7DBL8)
  uroporphyrinogen III + 4 H(+) = coproporphyrinogen III + 4 CO2 [RHEA:19865]

Sub-pathway: protoporphyrinogen-IX from coproporphyrinogen-III (AdoMet route)
Step 1 of 1: coproporphyrinogen dehydrogenase (EC 1.3.98.3). Genes: DFQ03_2196 (A0A4R7D3C9)
  coproporphyrinogen III + 2 S-adenosyl-L-methionine = protoporphyrinogen IX + 2 5'-deoxyadenosine + 2 L-methionine + 2 CO2 [RHEA:15425]

Sub-pathway: protoporphyrin-IX from protoporphyrinogen-IX
Step 1 of 1. Genes: DFQ03_0502 (A0A4R7DE88)
  protoporphyrinogen IX + 3 A = protoporphyrin IX + 3 AH2 [RHEA:62000]
